Peptidoglycan biosynthesis - Pseudomonas asiatica
KEGG pathway pasi00550
Organism: Pseudomonas asiatica (Prokaryotes > Bacteria > other Gammaproteobacteria > Pseudomonas)
Projected from a reference pathway through KEGG orthologs, so not all of it need apply to this organism.
Only part of this genome's gene assignments is listed here.
Class: Metabolism > Glycan biosynthesis and metabolism

Reactions:
UDP-N-acetyl-alpha-D-glucosamine => UDP-N-acetyl-3-(1-carboxyvinyl)-D-glucosamine. Phosphoenolpyruvate + UDP-N-acetyl-alpha-D-glucosamine <=> UDP-N-acetyl-3-(1-carboxyvinyl)-D-glucosamine + Orthophosphate (R00660, EC 2.5.1.7). Catalysed by UDP-N-acetylglucosamine 1-carboxyvinyltransferase: murA (LG197_10160).
UDP-N-acetyl-3-(1-carboxyvinyl)-D-glucosamine => UDP-N-acetylmuramate. UDP-N-acetylmuramate + NAD+ <=> UDP-N-acetyl-3-(1-carboxyvinyl)-D-glucosamine + NADH + H+ (R03191, EC 1.3.1.98). Catalysed by UDP-N-acetylmuramate dehydrogenase: murB (LG197_12635).
UDP-N-acetylmuramate => UDP-N-acetylmuramoyl-L-alanine. ATP + UDP-N-acetylmuramate + L-Alanine <=> ADP + Orthophosphate + UDP-N-acetylmuramoyl-L-alanine (R03193, EC 6.3.2.8). Catalysed by UDP-N-acetylmuramate--alanine ligase: murC (LG197_00070).
UDP-N-acetylmuramoyl-L-alanine => UDP-N-acetylmuramoyl-L-alanyl-D-glutamate. ATP + UDP-N-acetylmuramoyl-L-alanine + D-Glutamate <=> ADP + Orthophosphate + UDP-N-acetylmuramoyl-L-alanyl-D-glutamate (R02783, EC 6.3.2.9). Catalysed by UDP-N-acetylmuramoylalanine--D-glutamate ligase: murD (LG197_00085).
UDP-N-acetylmuramoyl-L-alanyl-gamma-D-glutamyl-L-lysine + D-Alanyl-D-alanine => UDPMurNAc(oyl-L-Ala-D-gamma-Glu-L-Lys-D-Ala-D-Ala). ATP + UDP-N-acetylmuramoyl-L-alanyl-gamma-D-glutamyl-L-lysine + D-Alanyl-D-alanine <=> ADP + Orthophosphate + UDPMurNAc(oyl-L-Ala-D-gamma-Glu-L-Lys-D-Ala-D-Ala) (R04573, EC 6.3.2.10). Catalysed by UDP-N-acetylmuramoyl-tripeptide--D-alanyl-D-alanine ligase: LG197_00095.
UDPMurNAc(oyl-L-Ala-D-gamma-Glu-L-Lys-D-Ala-D-Ala) + di-trans,poly-cis-Undecaprenyl phosphate => MurAc(oyl-L-Ala-D-gamma-Glu-L-Lys-D-Ala-D-Ala)-diphospho-undecaprenol. UDPMurNAc(oyl-L-Ala-D-gamma-Glu-L-Lys-D-Ala-D-Ala) + di-trans,poly-cis-Undecaprenyl phosphate <=> UMP + MurAc(oyl-L-Ala-D-gamma-Glu-L-Lys-D-Ala-D-Ala)-diphospho-undecaprenol (R05629, EC 2.7.8.13). Catalysed by phospho-N-acetylmuramoyl-pentapeptide-transferase: mraY (LG197_00090).
MurAc(oyl-L-Ala-D-gamma-Glu-L-Lys-D-Ala-D-Ala)-diphospho-undecaprenol => Undecaprenyl-diphospho-N-acetylmuramoyl-(N-acetylglucosamine)-L-alanyl-gamma-D-glutamyl-L-lysyl-D-alanyl-D-alanine. MurAc(oyl-L-Ala-D-gamma-Glu-L-Lys-D-Ala-D-Ala)-diphospho-undecaprenol + UDP-N-acetyl-alpha-D-glucosamine <=> Undecaprenyl-diphospho-N-acetylmuramoyl-(N-acetylglucosamine)-L-alanyl-gamma-D-glutamyl-L-lysyl-D-alanyl-D-alanine + UDP (R05662, EC 2.4.1.227). Catalysed by UDP-N-acetylglucosamine--N-acetylmuramyl-(pentapeptide) pyrophosphoryl-undecaprenol N-acetylglucosamine transferase: murG (LG197_00075).
UDP-N-acetylmuramoyl-L-alanyl-D-glutamate => UDP-N-acetylmuramoyl-L-alanyl-gamma-D-glutamyl-meso-2,6-diaminopimelate. ATP + UDP-N-acetylmuramoyl-L-alanyl-D-glutamate + meso-2,6-Diaminoheptanedioate <=> ADP + Orthophosphate + UDP-N-acetylmuramoyl-L-alanyl-gamma-D-glutamyl-meso-2,6-diaminopimelate (R02788, EC 6.3.2.13). Catalysed by UDP-N-acetylmuramoyl-L-alanyl-D-glutamate--2,6-diaminopimelate ligase: LG197_00100.
UDP-N-acetylmuramoyl-L-alanyl-gamma-D-glutamyl-meso-2,6-diaminopimelate + D-Alanyl-D-alanine => UDP-N-acetylmuramoyl-L-alanyl-D-glutamyl-6-carboxy-L-lysyl-D-alanyl-D-alanine. ATP + UDP-N-acetylmuramoyl-L-alanyl-gamma-D-glutamyl-meso-2,6-diaminopimelate + D-Alanyl-D-alanine <=> ADP + Orthophosphate + UDP-N-acetylmuramoyl-L-alanyl-D-glutamyl-6-carboxy-L-lysyl-D-alanyl-D-alanine (R04617, EC 6.3.2.10). Catalysed by UDP-N-acetylmuramoyl-tripeptide--D-alanyl-D-alanine ligase: LG197_00095.
UDP-N-acetylmuramoyl-L-alanyl-D-glutamyl-6-carboxy-L-lysyl-D-alanyl-D-alanine + di-trans,poly-cis-Undecaprenyl phosphate => Undecaprenyl-diphospho-N-acetylmuramoyl-L-alanyl-D-glutamyl-meso-2,6-diaminopimeloyl-D-alanyl-D-alanine. UDP-N-acetylmuramoyl-L-alanyl-D-glutamyl-6-carboxy-L-lysyl-D-alanyl-D-alanine + di-trans,poly-cis-Undecaprenyl phosphate <=> UMP + Undecaprenyl-diphospho-N-acetylmuramoyl-L-alanyl-D-glutamyl-meso-2,6-diaminopimeloyl-D-alanyl-D-alanine (R05630, EC 2.7.8.13). Catalysed by phospho-N-acetylmuramoyl-pentapeptide-transferase: mraY.
Undecaprenyl-diphospho-N-acetylmuramoyl-L-alanyl-D-glutamyl-meso-2,6-diaminopimeloyl-D-alanyl-D-alanine => Undecaprenyl-diphospho-N-acetylmuramoyl-(N-acetylglucosamine)-L-alanyl-D-glutamyl-meso-2,6-diaminopimeloyl-D-alanyl-D-alanine. Undecaprenyl-diphospho-N-acetylmuramoyl-L-alanyl-D-glutamyl-meso-2,6-diaminopimeloyl-D-alanyl-D-alanine + UDP-N-acetyl-alpha-D-glucosamine <=> Undecaprenyl-diphospho-N-acetylmuramoyl-(N-acetylglucosamine)-L-alanyl-D-glutamyl-meso-2,6-diaminopimeloyl-D-alanyl-D-alanine + UDP (R05032, EC 2.4.1.227). Catalysed by UDP-N-acetylglucosamine--N-acetylmuramyl-(pentapeptide) pyrophosphoryl-undecaprenol N-acetylglucosamine transferase: murG.
UDP-N-acetyl-3-(1-carboxyvinyl)-D-glucosamine => UDP-N-acetylmuramate. UDP-N-acetylmuramate + NADP+ <=> UDP-N-acetyl-3-(1-carboxyvinyl)-D-glucosamine + NADPH + H+ (R03192, EC 1.3.1.98). Catalysed by UDP-N-acetylmuramate dehydrogenase: murB.
D-Alanine <=> D-Alanyl-D-alanine. ATP + 2 D-Alanine <=> ADP + Orthophosphate + D-Alanyl-D-alanine (R01150, EC 6.3.2.4). Catalysed by D-alanine-D-alanine ligase: LG197_00065.
trans,trans-Farnesyl diphosphate => di-trans,poly-cis-Undecaprenyl diphosphate. trans,trans-Farnesyl diphosphate + 8 Isopentenyl diphosphate <=> di-trans,poly-cis-Undecaprenyl diphosphate + 8 Diphosphate (R06447, EC 2.5.1.31). Catalysed by undecaprenyl diphosphate synthase: uppS (LG197_11090).
di-trans,poly-cis-Undecaprenyl diphosphate => di-trans,poly-cis-Undecaprenyl phosphate. di-trans,poly-cis-Undecaprenyl diphosphate + H2O <=> di-trans,poly-cis-Undecaprenyl phosphate + Orthophosphate (R05627, EC 3.6.1.27). Catalysed by undecaprenyl-diphosphatase: LG197_18195.

Other genes on the map:
LG197_00105: penicillin-binding protein 2 [K03587; EC 3.4.16.4]
ftsW (LG197_00080): putative lipid II flippase FtsW [K03588; EC 2.4.99.28]
mtgA (LG197_03240): monofunctional biosynthetic peptidoglycan transglycosylase [K03814; EC 2.4.99.28]
mrcB (LG197_00935): penicillin-binding protein 1B [K05365; EC 2.4.99.28, 3.4.16.4]
LG197_03125: penicillin-binding protein 1A [K05366; EC 2.4.99.28, 3.4.16.4]
pbpC (LG197_08050): peptidoglycan glycosyltransferase PbpC [K05367; EC 2.4.99.28]
mrdA (LG197_01715): penicillin-binding protein 2 [K05515; EC 3.4.16.4]
mrdA (LG197_21610): penicillin-binding protein 2 [K05515; EC 3.4.16.4]
rodA (LG197_01710): rod shape-determining protein RodA [K05837; EC 2.4.99.28]
LG197_01695: D-alanyl-D-alanine carboxypeptidase [K07258; EC 3.4.16.4]
dacB (LG197_13335): D-alanyl-D-alanine carboxypeptidase\/D-alanyl-D-alanine-endopeptidase [K07259; EC 3.4.16.4, 3.4.21.-]
